Transport, Outer Membrane Porin in Hymenobacter aerophilus DSM 13606
Subsystem of EMBL GEMs Hymenobacter aerophilus DSM 13606, a genome-scale metabolic model of Hymenobacter aerophilus DSM 13606. It holds 68 reactions and 6 genes.
The model file names no subsystems; reactions are grouped by the subsystem or pathway that their identifiers have in BiGG, VMH, KEGG or MetaCyc, so a group may be only a fragment of its pathway.

reaction | equation | compartment | EC | gene rule | PMID
4HBAtex: 4-hydroxy-benzyl alcohol transport via diffusion (extracellular to periplasm) | 4-Hydroxy-benzyl alcohol [extracellular space] ⇌ 4-Hydroxy-benzyl alcohol [periplasm] | several | - | WP_019947608.1 or WP_019948529.1 | -
ACtex: Acetate transport via diffusion (extracellular to periplasm) | Acetate [extracellular space] ⇌ Acetate [periplasm] | several | - | WP_019947608.1 or WP_019948529.1 | -
AKGtex: Alpha-ketoglutarate transport via diffusion (extracellular to periplasm) | 2-Oxoglutarate [extracellular space] ⇌ 2-Oxoglutarate [periplasm] | several | - | - | -
ANHGMtex: GlcNAc-anhMurNAc transport via diffusion (extracellular to periplasm) | N-Acetyl-D-glucosamine(anhydrous)N-Acetylmuramic acid [extracellular space] ⇌ N-Acetyl-D-glucosamine(anhydrous)N-Acetylmuramic acid [periplasm] | several | - | - | -
ASNtex: L-asparagine transport via diffusion (extracellular to periplasm) | L-Asparagine [extracellular space] ⇌ L-Asparagine [periplasm] | several | - | - | -
ASO3tex: Arsenite transport via diffusion (extracellular to periplasm) | Arsenite [extracellular space] ⇌ Arsenite [periplasm] | several | - | - | -
BUTtex: Butyrate transport via diffusion (extracellular to periplasm) | Butyrate (n-C4:0) [extracellular space] ⇌ Butyrate (n-C4:0) [periplasm] | several | - | WP_019947608.1 or WP_019948529.1 | -
CA2tex: Calcium (Ca+2) transport via diffusion (extracellular to periplasm) | Calcium [extracellular space] ⇌ Calcium [periplasm] | several | 3.6.3.8 | WP_019947608.1 or WP_019948529.1 | -
CD2tex: Cadmium (Cd+2) transport via diffusion (extracellular to periplasm) | Cadmium [extracellular space] ⇌ Cadmium [periplasm] | several | - | WP_019947608.1 or WP_019948529.1 | -
CGLYtex: L-Cysteinylglycine transport via diffusion (extracellular to periplasm) | Cys-Gly [extracellular space] ⇌ Cys-Gly [periplasm] | several | - | - | -
CLBtex: Cellobiose transport transport via diffusion extracellular to periplasm | Cellobiose [extracellular space] ⇌ Cellobiose [periplasm] | several | - | WP_019947919.1 | -
CLBtpp: Cellobiose transport via permease | Cellobiose [periplasm] → Cellobiose [cytosol] | several | - | - | -
CLtex: Chloride (Cl-1) transport via diffusion (extracellular to periplasm) | Chloride [extracellular space] ⇌ Chloride [periplasm] | several | - | WP_019947608.1 or WP_019948529.1 | -
CO2tex: CO2 transport via diffusion (extracellular to periplasm) | CO2 [extracellular space] ⇌ CO2 [periplasm] | several | - | WP_019947608.1 or WP_019948529.1 | -
COBALT2tex: Cobalt (Co+2) transport via diffusion (extracellular to periplasm) | Co2+ [extracellular space] ⇌ Co2+ [periplasm] | several | - | WP_019947608.1 or WP_019948529.1 | -
CU2tex: Copper (Cu+2) transport via diffusion (extracellular to periplasm) | Cu2+ [extracellular space] ⇌ Cu2+ [periplasm] | several | - | WP_019947608.1 or WP_019948529.1 | -
CUtex: Copper (Cu+1) transport via diffusion (extracellular to periplasm) | Cu+ [extracellular space] ⇌ Cu+ [periplasm] | several | - | WP_019947608.1 or WP_019948529.1 | -
CYStex: L-cysteine transport via diffusion (extracellular to periplasm) | L-Cysteine [extracellular space] ⇌ L-Cysteine [periplasm] | several | - | - | -
DARBtex: D-arabinose transport via diffusion (extracellular to periplasm) | D Arabinose [extracellular space] ⇌ D Arabinose [periplasm] | several | - | WP_019947919.1 | -
DCAtex: Decanoate transport via diffusion (extracellular to periplasm) | Decanoate (n-C10:0) [extracellular space] ⇌ Decanoate (n-C10:0) [periplasm] | several | - | - | -
DGSNtex: Deoxyguanosine transport via diffusion (extracellular to periplasm) | Deoxyguanosine [extracellular space] ⇌ Deoxyguanosine [periplasm] | several | - | - | -
DINStex: Deoxyinosine transport via diffusion (extracellular to periplasm) | Deoxyinosine [extracellular space] ⇌ Deoxyinosine [periplasm] | several | - | - | -
ETOHtex: Ethanol transport via diffusion (extracellular to periplasm) | Ethanol [extracellular space] ⇌ Ethanol [periplasm] | several | - | WP_019947608.1 or WP_019948529.1 | -
FE2tex: Iron (II) transport via diffusion (extracellular to periplasm) | Fe2+ [extracellular space] ⇌ Fe2+ [periplasm] | several | - | WP_019947608.1 or WP_019948529.1 | -
FE3tex: Iron (III) transport via diffusion (extracellular to periplasm) | Fe3+ [extracellular space] ⇌ Fe3+ [periplasm] | several | - | WP_019947608.1 or WP_019948529.1 | -
FORtex: Formate transport via diffusion (extracellular to periplasm) | Formate [extracellular space] ⇌ Formate [periplasm] | several | - | WP_019947608.1 or WP_019948529.1 | -
G3PEtex: Glycero-3-phosphoethanolamine transport via diffusion (extracellular to periplasm) | Sn-Glycero-3-phosphoethanolamine [extracellular space] ⇌ Sn-Glycero-3-phosphoethanolamine [periplasm] | several | - | - | -
GALBDtex: Beta D-galactose transport via diffusion (extracellular to periplasm) | Beta D-Galactose [extracellular space] ⇌ Beta D-Galactose [periplasm] | several | - | - | -
GALtex: D-galactose transport via diffusion (extracellular to periplasm) | D-Galactose [extracellular space] ⇌ D-Galactose [periplasm] | several | - | - | -
GALURtex: D-galacturonate transport via diffusion (extracellular to periplasm) | D-Galacturonate [extracellular space] ⇌ D-Galacturonate [periplasm] | several | - | WP_019947608.1 or WP_019948529.1 | -
GLCNtex: D-gluconate transport via diffusion (extracellular to periplasm) | D-Gluconate [extracellular space] ⇌ D-Gluconate [periplasm] | several | - | - | -
GLCtex: Glucose transport via diffusion (extracellular to periplasm) | D-Glucose [extracellular space] ⇌ D-Glucose [periplasm] | several | - | - | -
GLCURtex: D-glucuronat transport via diffusion (extracellular to periplasm) | D-Glucuronate [extracellular space] ⇌ D-Glucuronate [periplasm] | several | - | WP_019947608.1 or WP_019948529.1 | -
GLNtex: L-glutamine transport via diffusion (extracellular to periplasm) | L-Glutamine [extracellular space] ⇌ L-Glutamine [periplasm] | several | - | - | -
GLYCtex: Glycerol transport via diffusion (extracellular to periplasm) | Glycerol [extracellular space] ⇌ Glycerol [periplasm] | several | - | WP_019947608.1 or WP_019948529.1 | -
GSNtex: Guanosine transport via diffusion (extracellular to periplasm) | Guanosine [extracellular space] ⇌ Guanosine [periplasm] | several | - | - | -
H2Otex: H2O transport via diffusion (extracellular to periplasm) | H2O [extracellular space] ⇌ H2O [periplasm] | several | - | WP_019947608.1 or WP_019948529.1 or WP_019948702.1 or WP_083937765.1 (can also be spontaneous) | -
H2Stex: H2s transport via diffusion (extracellular to periplasm) | Hydrogen sulfide [extracellular space] ⇌ Hydrogen sulfide [periplasm] | several | - | - | -
H2tex: Hydrogen transport via diffusion (extracellular to periplasm) | H2 [extracellular space] ⇌ H2 [periplasm] | several | - | WP_019947608.1 or WP_019948529.1 | -
Htex: Proton transport via diffusion (extracellular to periplasm) | H+ [extracellular space] ⇌ H+ [periplasm] | several | - | WP_019947608.1 or WP_019948529.1 | -
HXAtex: Hexanoate transport via diffusion (extracellular to periplasm) | Hexanoate (n-C6:0) [extracellular space] ⇌ Hexanoate (n-C6:0) [periplasm] | several | - | - | -
HYXNtex: Hypoxanthine transport via diffusion (extracellular to periplasm) | Hypoxanthine [extracellular space] ⇌ Hypoxanthine [periplasm] | several | - | WP_019947608.1 or WP_019948529.1 | -
ILEtex: L-isoleucine transport via diffusion (extracellular to periplasm) | L-Isoleucine [extracellular space] ⇌ L-Isoleucine [periplasm] | several | - | WP_019947608.1 or WP_019948529.1 | -
Ktex: Potassium transport via diffusion (extracellular to periplasm) | Potassium [extracellular space] ⇌ Potassium [periplasm] | several | - | WP_019947608.1 or WP_019948529.1 | -
LEUtex: L-leucine transport via diffusion (extracellular to periplasm) | L-Leucine [extracellular space] ⇌ L-Leucine [periplasm] | several | - | WP_019947608.1 or WP_019948529.1 | -
MEOHtex: Methanol transport via diffusion (extracellular to periplasm) | Methanol [extracellular space] ⇌ Methanol [periplasm] | several | - | WP_019947608.1 or WP_019948529.1 | -
MG2tex: Magnesium (Mg+2) transport via diffusion (extracellular to periplasm) | Magnesium [extracellular space] ⇌ Magnesium [periplasm] | several | - | WP_019947608.1 or WP_019948529.1 | -
MNtex: Manganese (Mn+2) transport via diffusion (extracellular to periplasm) | Mn2+ [extracellular space] ⇌ Mn2+ [periplasm] | several | - | WP_019947608.1 or WP_019948529.1 | -
NACtex: Nicotinic acid transport via diffusion (extracellular to periplasm) | Nicotinate [extracellular space] ⇌ Nicotinate [periplasm] | several | - | - | -
NAtex: Sodium transport via diffusion (extracellular to periplasm) | Sodium [extracellular space] ⇌ Sodium [periplasm] | several | - | WP_019947608.1 or WP_019948529.1 | -
NH4tex: Ammonia transport via diffusion (extracellular to periplasm) | Ammonium [extracellular space] ⇌ Ammonium [periplasm] | several | - | WP_019947608.1 or WP_019948529.1 (can also be spontaneous) | -
NI2tex: Nickel transport via diffusion (extracellular to periplasm) | Nickel [extracellular space] ⇌ Nickel [periplasm] | several | - | WP_019947608.1 or WP_019948529.1 | -
NO2tex: Nitrite transport via diffusion (extracellular to periplasm) | Nitrite [extracellular space] ⇌ Nitrite [periplasm] | several | - | WP_019947608.1 or WP_019948529.1 | -
NO3tex: Nitrate transport via diffusion (extracellular to periplasm) | Nitrate [extracellular space] ⇌ Nitrate [periplasm] | several | - | WP_019947608.1 or WP_019948529.1 | -
OCTAtex: Octanoate transport via diffusion (extracellular to periplasm) | Octanoate (n-C8:0) [extracellular space] ⇌ Octanoate (n-C8:0) [periplasm] | several | - | - | -
PItex: Phosphate transport via diffusion (extracellular to periplasm) | Phosphate [extracellular space] ⇌ Phosphate [periplasm] | several | - | WP_019947608.1 or WP_019948529.1 | -
PPAtex: Propionate transport via diffusion | Propionate (n-C3:0) [extracellular space] ⇌ Propionate (n-C3:0) [periplasm] | several | - | WP_019947608.1 or WP_019948529.1 | -
PYRtex: Pyruvate transport via diffusion (extracellular to periplasm) | Pyruvate [extracellular space] ⇌ Pyruvate [periplasm] | several | - | WP_019947608.1 or WP_019948529.1 | -
RAFFtex: Raffinose transport transport via diffusion extracellular to periplasm | Raffinose [extracellular space] ⇌ Raffinose [periplasm] | several | - | WP_019947919.1 | -
SKMtex: Shikimate transport via diffusion (extracellular to periplasm) | Shikimate [extracellular space] ⇌ Shikimate [periplasm] | several | - | - | -
SO3tex: Sulfite transport via diffusion (extracellular to periplasm) | Sulfite [extracellular space] ⇌ Sulfite [periplasm] | several | - | WP_019947608.1 or WP_019948529.1 | -
SO4tex: Sulfate transport via diffusion (extracellular to periplasm) | Sulfate [extracellular space] ⇌ Sulfate [periplasm] | several | - | WP_019947608.1 or WP_019948529.1 | -
TARTRDtex: D-tartrate transport via diffusion (extracellular to periplasm) | D-tartrate [extracellular space] ⇌ D-tartrate [periplasm] | several | - | - | -
TSULtex: Thiosulfate transport via diffusion (extracellular to periplasm) | Thiosulfate [extracellular space] ⇌ Thiosulfate [periplasm] | several | - | WP_019947608.1 or WP_019948529.1 | -
UREAtex: Urea transport via diffusion (extracellular to periplasm) | Urea [extracellular space] ⇌ Urea [periplasm] | several | - | WP_019948390.1 | -
XYLtex: D-xylose transport via diffusion (extracellular to periplasm) | D-Xylose [extracellular space] ⇌ D-Xylose [periplasm] | several | - | - | -
XYLUtex: L-xylulose transport via diffusion (extracellular to periplasm) | L-Xylulose [extracellular space] ⇌ L-Xylulose [periplasm] | several | - | - | -
Zn2tex: Zinc (Zn+2) transport via diffusion (extracellular to periplasm) | Zinc [extracellular space] ⇌ Zinc [periplasm] | several | - | WP_019947608.1 or WP_019948529.1 | -